A KEGG organism pathway
Organism: Spirosoma foliorum (Prokaryotes > Bacteria > Bacteroidota > Spirosoma)
Genes are placed on KEGG's reference pathway by orthology. The organism may not use every step.

Reactions
- 4-Hydroxybenzaldehyde => 4-Hydroxybenzoate. 4-Hydroxybenzaldehyde + NADP+ + H2O <=> 4-Hydroxybenzoate + NADPH + H+ (R01294, EC 1.2.1.96). Catalysed by 4-hydroxybenzaldehyde dehydrogenase (NADP+): H3H32_04235.
- 3-Chloro-2-methyldienelactone => 3-Chloro-2-methylmaleylacetate. 3-Chloro-2-methyldienelactone + H2O <=> 3-Chloro-2-methylmaleylacetate (R09220, EC 3.1.1.45). Catalysed by carboxymethylenebutenolidase: H3H32_30065, H3H32_35415.
- 2-Chloro-5-methyl-cis-dienelactone => 2-Chloro-5-methylmaleylacetate. 2-Chloro-5-methyl-cis-dienelactone + H2O <=> 2-Chloro-5-methylmaleylacetate (R09222, EC 3.1.1.45). Catalysed by carboxymethylenebutenolidase: H3H32_30065, H3H32_35415.
- 4-Hydroxy-3-methylbenzaldehyde => 4-Hydroxy-3-methylbenzoate. 4-Hydroxy-3-methylbenzaldehyde + NADP+ + H2O <=> 4-Hydroxy-3-methylbenzoate + NADPH + H+ (R11195, EC 1.2.1.96). Catalysed by 4-hydroxybenzaldehyde dehydrogenase (NADP+): H3H32_04235.

The pathway described above: Toluene degradation - Spirosoma foliorum
KEGG pathway sfol00623
Class: Metabolism > Xenobiotics biodegradation and metabolism
